Protein glycosylation in Streptomyces scabichelini

Class: Protein modification. Proteins placed by automatic annotation (unreviewed entries).

Other members. Genes: G5C60_25610 (A0A6G4V9T7), G5C60_35740 (A0A6G4VFE3)
